(R)-mevalonate biosynthesis in Lepidopterella palustris CBS 459.81

Class: Metabolic intermediate biosynthesis. Proteins placed by automatic annotation (unreviewed entries).

Sub-pathway: (R)-mevalonate from acetyl-CoA
Step 3 of 3: hydroxymethylglutaryl-CoA reductase (NADPH) (EC 1.1.1.34). Genes: K432DRAFT_307177 (A0A8E2E2C4)
  (R)-mevalonate + 2 NADP(+) + CoA = (3S)-3-hydroxy-3-methylglutaryl-CoA + 2 NADPH + 2 H(+) [RHEA:15989]
